# Glycerophospholipid metabolism - Methylotuvimicrobium alcaliphilum
KEGG pathway mah00564
Organism: Methylotuvimicrobium alcaliphilum (Prokaryotes > Bacteria > other Gammaproteobacteria > Methylotuvimicrobium)
Derived from the reference map by orthology, which does not show that the pathway is active here.
Class: Metabolism > Lipid metabolism

Phosphatidylethanolamine (PE) biosynthesis, PA => PS => PE (module M00093, complete in this genome)
Step 1: Phosphatidate => CDP-diacylglycerol. CTP + Phosphatidate <=> Diphosphate + CDP-diacylglycerol (R01799, EC 2.7.7.41). Catalysed by phosphatidate cytidylyltransferase: MEALZ_2957.
Step 2: CDP-diacylglycerol => Phosphatidylserine. CDP-diacylglycerol + L-Serine <=> CMP + Phosphatidylserine (R01800, EC 2.7.8.8). Catalysed by CDP-diacylglycerol---serine O-phosphatidyltransferase: MEALZ_0232, MEALZ_3313.
Step 3: Phosphatidylserine => Phosphatidylethanolamine. Phosphatidylserine <=> Phosphatidylethanolamine + CO2 (R02055, EC 4.1.1.65). Catalysed by phosphatidylserine decarboxylase: psd (MEALZ_1616).

Further reactions
* Phosphatidylcholine => Phosphatidate. Phosphatidylcholine + H2O <=> Phosphatidate + Choline (R01310, EC 3.1.4.4). Catalysed by phospholipase D1/2: MEALZ_1687.
* 1,2-Diacyl-sn-glycerol => Phosphatidate. ATP + 1,2-Diacyl-sn-glycerol <=> ADP + Phosphatidate (R02240, EC 2.7.1.107). Catalysed by diacylglycerol kinase (ATP): dgkA (MEALZ_2383).
* sn-Glycerol 3-phosphate <=> Glycerone phosphate. sn-Glycerol 3-phosphate + NAD+ <=> Glycerone phosphate + NADH + H+ (R00842, EC 1.1.1.94). Catalysed by glycerol-3-phosphate dehydrogenase (NAD(P)+): gpsA (MEALZ_0434).
* 1-Acyl-sn-glycerol 3-phosphate => Phosphatidate. Phosphatidate + CoA <=> 1-Acyl-sn-glycerol 3-phosphate + Acyl-CoA (R02241, EC 2.3.1.51). Catalysed by 1-acyl-sn-glycerol-3-phosphate acyltransferase: MEALZ_0710.
* sn-Glycerol 3-phosphate <=> Glycerone phosphate. sn-Glycerol 3-phosphate + NADP+ <=> Glycerone phosphate + NADPH + H+ (R00844, EC 1.1.1.94). Catalysed by glycerol-3-phosphate dehydrogenase (NAD(P)+): gpsA.
* sn-Glycerol 3-phosphate => CDP-glycerol. CTP + sn-Glycerol 3-phosphate <=> Diphosphate + CDP-glycerol (R00856, EC 2.7.7.39). Catalysed by glycerol-3-phosphate cytidylyltransferase: tagD (MEALZ_0734).
* sn-Glycerol 3-phosphate => 1-Acyl-sn-glycerol 3-phosphate. Acyl phosphate + sn-Glycerol 3-phosphate <=> 1-Acyl-sn-glycerol 3-phosphate + Orthophosphate (R12241, EC 2.3.1.275). Catalysed by acyl phosphate:glycerol-3-phosphate acyltransferase: conserved hypothetical protein (MEALZ_0087).
* Phosphatidylethanolamine => Phosphatidate. Phosphatidylethanolamine + H2O <=> Ethanolamine + Phosphatidate (R02051, EC 3.1.4.4). Catalysed by phospholipase D1/2: MEALZ_1687.
* 2-Acyl-sn-glycero-3-phosphoethanolamine => Phosphatidylethanolamine. Acyl-[acyl-carrier protein] + 2-Acyl-sn-glycero-3-phosphoethanolamine <=> Acyl-carrier protein + Phosphatidylethanolamine (R04864, EC 2.3.1.40). Catalysed by acyl-[acyl-carrier-protein]-phospholipid O-acyltransferase / long-chain-fatty-acid--[acyl-carrier-protein] ligase: aas (MEALZ_2830).
* CDP-diacylglycerol => Phosphatidylglycerophosphate. CDP-diacylglycerol + sn-Glycerol 3-phosphate <=> CMP + Phosphatidylglycerophosphate (R01801, EC 2.7.8.5). Catalysed by CDP-diacylglycerol---glycerol-3-phosphate 3-phosphatidyltransferase: pgsA (MEALZ_3472).
* Phosphatidylglycerophosphate => Phosphatidylglycerol. Phosphatidylglycerophosphate + H2O <=> Phosphatidylglycerol + Orthophosphate (R02029, EC 3.1.3.27). Catalysed by phosphatidylglycerophosphatase A: pgpA (MEALZ_2913).
* CDP-diacylglycerol + Phosphatidylglycerol => Cardiolipin. Phosphatidylglycerol + CDP-diacylglycerol <=> Cardiolipin + CMP (R02030, EC 2.7.8.41). Catalysed by cardiolipin synthase (CMP-forming): MEALZ_2780.

Compounds on the reference map, across all species
Acyl-CoA; L-Serine; Acetaldehyde; sn-Glycerol 3-phosphate; Glycerone phosphate; Choline; Phosphatidylcholine; Ethanolamine; CDP-diacylglycerol; CDP-choline; Phosphatidylglycerol; Ethanolamine phosphate; Phosphatidylethanolamine; Phosphatidate; CDP-glycerol; CDP-ethanolamine; Choline phosphate; sn-Glycerol 1-phosphate; 1,2-Diacyl-sn-glycerol; sn-Glycero-3-phosphocholine; 1-Acyl-sn-glycerol 3-phosphate; 1-Phosphatidyl-D-myo-inositol; N-Methylethanolamine phosphate; sn-Glycero-3-phosphoethanolamine; Phosphatidyl-N-methylethanolamine; Acetylcholine; Phosphatidylserine; Acylglycerone phosphate; 1-Acylglycerophosphoinositol; L-Serine-phosphoethanolamine; Phosphatidylglycerophosphate; 2-Acyl-sn-glycerol 3-phosphate; 1-Acyl-sn-glycero-3-phosphocholine; 2-Acyl-sn-glycero-3-phosphocholine; Phosphatidyl-N-dimethylethanolamine; 1-Acyl-sn-glycero-3-phosphoethanolamine; 3-(O-Geranylgeranyl)-sn-glycerol 1-phosphate; 2,3-Bis-(O-geranylgeranyl)-sn-glycerol 1-phosphate; 2-Acyl-sn-glycero-3-phosphoethanolamine; 2-Acyl-sn-glycero-3-phosphoserine; Aminoacyl-phosphatidylglycerol; Cardiolipin; Triethanolamine; Diethanolamine; Phosphodimethylethanolamine; CDP-2,3-bis-(O-geranylgeranyl)-sn-glycerol; 1-Acyl-sn-glycero-3-phosphoserine; 1-Acyl-sn-glycero-3-phosphoglycerol; Monolysocardiolipin; Diacylglycerylhomoserine; Diacylglyceryl-N,N,N-trimethylhomoserine; 2,3-Bis-(O-geranylgeranyl)-sn-glycero-1-phospho-L-serine; 2,3-Bis-(O-phytanyl)-sn-glycerol 1-phosphate; Heptaprenylglyceryl phosphate; Heptaprenylglycerol; Diacetylheptaprenylglycerol

Modules complete in this genome
* Phosphatidylethanolamine (PE) biosynthesis, PA => PS => PE (M00093)

Related pathways
* Glycolysis / Gluconeogenesis; Glycine, serine and threonine metabolism; Glycerolipid metabolism; Inositol phosphate metabolism; Pyruvate metabolism
